Heparin biosynthesis in Ardeotis kori

Class: Glycan metabolism. Proteins placed by automatic annotation (unreviewed entries).

Member: heparosan-N-sulfate-glucuronate 5-epimerase (EC 5.1.3.17). Genes: Glce (ARDKOR_R05549, A0A7K8LG01)
  [heparosan-N-sulfate](n) = [heparan-N-sulfate](n) [RHEA:20197]
Member: [heparan sulfate]-glucosamine N-sulfotransferase (EC 2.8.2.8). Genes: Ndst1 (ARDKOR_R09432, A0A7K8LIY8)
  alpha-D-glucosaminyl-[heparan sulfate](n) + 3'-phosphoadenylyl sulfate = N-sulfo-alpha-D-glucosaminyl-[heparan sulfate](n) + adenosine 3',5'-bisphosphate + 2 H(+) [RHEA:21980]
Other members. Genes: Ndst2 (ARDKOR_R00120, A0A7K8KRL9), Ndst4 (ARDKOR_R04824, A0A7K8L3F9)
